Organism: Cucumis sativus

Inferred computationally, by protein orthology, from the curated rice pathway; names of forms and residue numbers follow that pathway's proteins.

Steps in order:

(1) epsilon-ring hydroxylase
epsilon-carotene + O2 + hydrogen donor => epsilon,epsilon-carotene-3-diol + H2O + hydrogen acceptor
Compartment: cytosol
Enzyme or catalyst: LOC101204961
Leads to: step 2

(2) epsilon-ring hydroxylase
epsilon,epsilon-carotene-3-diol + O2 + hydrogen donor => lactucaxanthin + H2O + hydrogen acceptor
Compartment: cytosol
Enzyme or catalyst: LOC101204961

Genes (1): LOC101204961

These steps make up the pathway: Lactucaxanthin biosynthesis
Plant Reactome R-CSA-1119492; GO: xanthophyll biosynthetic process (GO:0016123)

Parent pathway: Secondary metabolism